Hedgehog signaling pathway - fly - Hetaerina americana (American ruby spot damselfly)
KEGG pathway hamr04341
Organism: Hetaerina americana (American ruby spot damselfly) (Eukaryotes > Animals > Insects > other Insecta)
Projected from a reference pathway through KEGG orthologs, so not all of it need apply to this organism.
Class: Environmental Information Processing > Signal transduction

Interactions and regulation (reference wiring, genes placed by orthology):
* ptc inhibits smo.
* 139690271 [HH] binds 139687912 [BOI].
* 139690271 [HH] activates ptc by binding.
* 139687912 [BOI] binds ptc.
* Su(fu) binds ci.
* cos binds ci, fu, 139686073 [PKA]/139693909 [PKA]/139694910 [PKA], gish group (gish, 139688134 [CSNK1A], 139688135 [CSNK1A], 139690035 [CSNK1E]) and 139687631 [GSK3B].
* 139687631 [GSK3B] activates ci by phosphorylation.
* gish group activates ci by phosphorylation.
* 139686073 [PKA]/139693909 [PKA]/139694910 [PKA] activates ci by phosphorylation.
* Smurf activates ptc.
* fu inhibits Su(fu).
* fu activates cos and ci by phosphorylation.
* Su(fu) inhibits ci.
* cos binds smo.
* gish group activates smo by phosphorylation.
* 139686073 [PKA]/139693909 [PKA]/139694910 [PKA] activates smo by phosphorylation.
* Gprk2 activates smo by phosphorylation.
* The complex of slmb + Cul1 + SkpA + Roc1a ubiquitinates ci.
* ci represses expression of rdx/139700574 [SPOP], ptc, 139700075 [BMP4] and 139693434 [EN]/139693590 [EN].
* The complex of Cul3 + rdx/139700574 [SPOP] ubiquitinates ci.
* ci induces expression of rdx/139700574 [SPOP], ptc, 139700075 [BMP4] and 139693434 [EN]/139693590 [EN].

Genes:
* ptc (139700360): (RefSeq) protein patched [K06225]
* smo (139696369): (RefSeq) protein smoothened [K06226]
* cos (139694651): (RefSeq) kinesin-like protein costa [K06227]
* fu (139696111): (RefSeq) serine/threonine-protein kinase fused [K06228; EC 2.7.11.1]
* 139686073: cAMP-dependent protein kinase catalytic subunit 1 isoform X1 [K04345; EC 2.7.11.11]
* 139693909: cAMP-dependent protein kinase catalytic subunit alpha-like [K04345; EC 2.7.11.11]
* 139694910: cAMP-dependent protein kinase catalytic subunit 1-like isoform X1 [K04345; EC 2.7.11.11]
* 139688134: casein kinase I [K08957; EC 2.7.11.1]
* 139688135: casein kinase I-like [K08957; EC 2.7.11.1]
* gish (139695506): (RefSeq) casein kinase I isoform X1 [K08958; EC 2.7.11.1]
* 139690035: casein kinase I-like isoform X1 [K08960; EC 2.7.11.1]
* 139687631: glycogen synthase kinase-3 beta-like [K03083; EC 2.7.11.26]
* ci (139691015): (RefSeq) transcriptional activator cubitus interruptus isoform X1 [K16799]
* Su(fu) (139693710): (RefSeq) suppressor of fused homolog [K06229]
* slmb (139693532): (RefSeq) beta-TrCP [K03362]
* Cul1 (139695872): (RefSeq) cullin-1 [K03347]
* SkpA (139697609): (RefSeq) S-phase kinase-associated protein 1 [K03094]
* Roc1a (139698174): (RefSeq) RING-box protein 1A [K03868; EC 2.3.2.32]
* rdx (139690112): (RefSeq) speckle-type POZ protein [K10523]
* 139700574: TD and POZ domain-containing protein 1-like [K10523]
* 139700075: protein decapentaplegic-like [K04662]
* 139693434: homeobox protein engrailed-like [K09319]
* 139693590: homeobox protein engrailed-1-like [K09319]
* 139690271: sonic hedgehog protein-like [K06224]
* rasp (139692894): (RefSeq) protein-cysteine N-palmitoyltransferase HHAT [K24678; EC 2.3.1.-]
* disp (139695021): (RefSeq) protein dispatched [K24680]
* 139687912: interference hedgehog-like isoform X1 [K20245]
* Smurf (139690120): (RefSeq) E3 ubiquitin-protein ligase SMURF2 isoform X1 [K04678; EC 2.3.2.26]
* Gprk2 (139687948): (RefSeq) G protein-coupled receptor kinase 2 isoform X1 [K08291; EC 2.7.11.16]
* Cul3 (139698713): (RefSeq) cullin-3-A [K03869]
